Organism: Ascochyta rabiei. Proteins placed by automatic annotation (unreviewed entries).

Sub-pathway: L-homoserine from L-aspartate
Step 2 of 3: aspartate-semialdehyde dehydrogenase (EC 1.2.1.11). Genes: ST47_g9009 (A0A162XTY3)
  L-aspartate 4-semialdehyde + phosphate + NADP(+) = 4-phospho-L-aspartate + NADPH + H(+) [RHEA:24284]
Step 3 of 3: homoserine dehydrogenase (EC 1.1.1.3). Genes: ST47_g10571 (A0A162V886)
  L-homoserine + NADP(+) = L-aspartate 4-semialdehyde + NADPH + H(+) [RHEA:15761]

Not placed at a step:
Other members. Genes: ST47_g9628 (A0A162WXW6), ST47_g1266 (A0A163LCA1)

Pathway: L-methionine biosynthesis via de novo pathway (amino-acid biosynthesis) in Ascochyta rabiei.
